A KEGG organism pathway
Organism: Methylocystis parvus (Prokaryotes > Bacteria > Alphaproteobacteria > Methylocystis)
Derived from the reference map by orthology, which does not show that the pathway is active here.
Only part of this genome's gene assignments is listed here.

[Reactions]
  Homogentisate => 4-Maleylacetoacetate. Homogentisate + Oxygen <=> 4-Maleylacetoacetate (R02519, EC 1.13.11.5). Catalysed by homogentisate 1,2-dioxygenase: F7D14_10395.
  4-Maleylacetoacetate <=> 4-Fumarylacetoacetate (R03181, EC 5.2.1.2). Catalysed by maleylacetoacetate isomerase: maiA (F7D14_10405).
  4-Fumarylacetoacetate => Fumarate + Acetoacetate. Acetoacetate + Fumarate <=> 4-Fumarylacetoacetate + H2O (R01364, EC 3.7.1.2). Catalysed by fumarylacetoacetate (FAA) hydrolase: F7D14_10390.
  Lactoyl-CoA => (S)-Lactate. Lactoyl-CoA + Acetate <=> (S)-Lactate + Acetyl-CoA (R05508, EC 2.8.3.1). Catalysed by propionate CoA-transferase: F7D14_06485.
  Acrylamide => Acrylic acid. Acrylic acid + Ammonia <=> Acrylamide + H2O (R05551, EC 3.5.1.4). Catalysed by amidase: F7D14_14070.
  2-Phenylacetamide => Phenylacetic acid. 2-Phenylacetamide + H2O <=> Phenylacetic acid + Ammonia (R02540, EC 3.5.1.4). Catalysed by amidase: F7D14_14070.

The pathway described above: Styrene degradation - Methylocystis parvus
KEGG pathway mpar00643
Class: Metabolism > Xenobiotics biodegradation and metabolism
